MapMan bin: Photosynthesis > photophosphorylation
Species: Oropetium thomaeum
Database: MapMan bin assignment (PLAZA 5.0)
Identifier: 1.1
Parent bin: Photosynthesis
Child terms with annotated genes: Photosynthesis > photophosphorylation > photosystem II (109); Photosynthesis > photophosphorylation > cytochrome b6/f complex (34); Photosynthesis > photophosphorylation > Cytb6/f to PS-I electron carriers (2); Photosynthesis > photophosphorylation > photosystem I (32); Photosynthesis > photophosphorylation > linear electron flow (12); Photosynthesis > photophosphorylation > cyclic electron flow (2); Photosynthesis > photophosphorylation > chlororespiration (66); Photosynthesis > photophosphorylation > ATP synthase complex (15)

Photosynthesis > photophosphorylation > photosystem II (109):
Ot_Chr10_g21784, Ot_Chr1_g02575, Ot_Chr1_g02671, Ot_Chr1_g02728, Ot_Chr1_g02864, Ot_Chr1_g04283, Ot_Chr1_g11456, Ot_Chr1_g14163, Ot_Chr1_g14227, Ot_Chr1_g14242, Ot_Chr1_g19137, Ot_Chr1_g20996, Ot_Chr1_g21692, Ot_Chr1_g21717, Ot_Chr1_g24909, Ot_Chr1_gn31141, Ot_Chr2_g05640, Ot_Chr2_g05677, Ot_Chr2_g06254, Ot_Chr2_g06462, Ot_Chr2_g10775, Ot_Chr2_g15634, Ot_Chr2_g15898, Ot_Chr2_g16315, Ot_Chr2_g16319,
Ot_Chr2_g17124, Ot_Chr2_g25312, Ot_Chr2_g28240, Ot_Chr2_gn32445, Ot_Chr3_g06986, Ot_Chr3_g07189, Ot_Chr3_g09907, Ot_Chr3_g11884, Ot_Chr3_g12678, Ot_Chr3_g12920, Ot_Chr3_g13062, Ot_Chr3_g25408, Ot_Chr3_g27440, Ot_Chr3_g28433, Ot_Chr3_gn33670, Ot_Chr3_gn34409, Ot_Chr4_g00180, Ot_Chr4_g00708, Ot_Chr4_g00937, Ot_Chr4_g01127, Ot_Chr4_g01241, Ot_Chr4_g01293, Ot_Chr4_g08125, Ot_Chr4_g08372, Ot_Chr4_g22556,
Ot_Chr4_g22645, Ot_Chr4_g24571, Ot_Chr4_g26723, Ot_Chr5_g03339, Ot_Chr5_g03349, Ot_Chr5_g03485, Ot_Chr5_g03996, Ot_Chr5_g05139, Ot_Chr5_g15374, Ot_Chr5_gn36453, Ot_Chr6_g01760, Ot_Chr6_g01832, Ot_Chr6_g08596, Ot_Chr6_g08832, Ot_Chr6_g12189, Ot_Chr6_g20720, Ot_Chr6_g20759, Ot_Chr6_gn36715, Ot_Chr7_g09548, Ot_Chr7_g10234, Ot_Chr7_g13265, Ot_Chr7_g13370, Ot_Chr7_g16500, Ot_Chr7_g16501, Ot_Chr7_g16522,
Ot_Chr7_g22514, Ot_Chr7_g22531, Ot_Chr7_g23001, Ot_Chr7_g27175, Ot_Chr7_gn38096, Ot_Chr7_gn38098, Ot_Chr7_gn38430, Ot_Chr9_g02265, Ot_Chr9_g02404, Ot_Chr9_g02461, Ot_Chr9_g13778, Ot_Chr9_g13785, Ot_Chr9_g14018, Ot_Chr9_g14522, Ot_Chr9_gn39512, Ot_Un136_gn40099, Ot_Un136_gn40100, Ot_Un136_gn40106, Ot_Un136_gn40157, Ot_Un168_gn40547, Ot_Un168_gn40565, Ot_Un168_gn40579, Ot_Un168_gn40593, Ot_Un168_gn40608, Ot_Un171_gn40667,
Ot_Un171_gn40668, Ot_Un1_g16424, Ot_Un1_g16458, Ot_Un1_gn40755, Ot_Un3_gn40876, Ot_Un3_gn40877, Ot_Un3_gn40915, Ot_Un52_g19551, Ot_Un98_gn41175

Photosynthesis > photophosphorylation > cytochrome b6/f complex (34):
Ot_Un168_gn40588, Ot_Un3_gn40900, Ot_Un168_gn40564, Ot_Chr4_g25100, Ot_Un136_gn40137, Ot_Un168_gn40537, Ot_Un9_gn41203, Ot_Un164_gn40389, Ot_Un169_gn40627, Ot_Chr2_g10993, Ot_Un168_gn40576, Ot_Chr4_g07678, Ot_Un166_gn40492, Ot_Un3_gn40935, Ot_Un164_gn40414, Ot_Chr3_g10038, Ot_Un168_gn40570, Ot_Un169_gn40619, Ot_Un136_gn40185, Ot_Chr10_gn30396, Ot_Un171_gn40684, Ot_Chr6_gn37088, Ot_Chr4_g07701, Ot_Chr1_g19045, Ot_Un5_gn41031,
Ot_Chr2_g16209, Ot_Un168_gn40567, Ot_Un166_gn40491, Ot_Un5_gn41039, Ot_Chr4_g07685, Ot_Chr7_gn38424, Ot_Chr3_g18619, Ot_Un168_gn40566, Ot_Chr1_gn31080

Photosynthesis > photophosphorylation > Cytb6/f to PS-I electron carriers (2):
Ot_Chr10_g16835, Ot_Chr7_g16562

Photosynthesis > photophosphorylation > photosystem I (32):
Ot_Chr10_g21849, Ot_Chr10_g26476, Ot_Chr1_g04309, Ot_Chr1_g04648, Ot_Chr2_g05554, Ot_Chr2_g10773, Ot_Chr2_g17254, Ot_Chr2_g17465, Ot_Chr2_g23504, Ot_Chr2_gn33055, Ot_Chr3_g18585, Ot_Chr3_g26335, Ot_Chr4_g07756, Ot_Chr4_g07939, Ot_Chr5_g03621, Ot_Chr5_g03912, Ot_Chr6_g08655, Ot_Chr7_g16636, Ot_Chr7_g26627, Ot_Chr7_g27073, Ot_Chr9_g02246, Ot_Chr9_g20443, Ot_Un111_gn39994, Ot_Un136_gn40130, Ot_Un136_gn40131,
Ot_Un136_gn40186, Ot_Un168_gn40541, Ot_Un168_gn40542, Ot_Un168_gn40564, Ot_Un168_gn40569, Ot_Un168_gn40572, Ot_Un168_gn40589

Photosynthesis > photophosphorylation > linear electron flow (12):
Ot_Chr10_g16877, Ot_Chr1_g19068, Ot_Chr1_g25712, Ot_Chr3_g06842, Ot_Chr4_g00138, Ot_Chr4_g08172, Ot_Chr4_g24833, Ot_Chr5_g04960, Ot_Chr6_g08673, Ot_Chr7_g21924, Ot_Un89_g13657, Ot_Un89_g13658

Photosynthesis > photophosphorylation > cyclic electron flow (2):
Ot_Chr4_g23595, Ot_Chr9_g26913

Photosynthesis > photophosphorylation > chlororespiration (66):
Ot_Chr10_g16920, Ot_Chr10_g25574, Ot_Chr1_g02555, Ot_Chr1_g04182, Ot_Chr1_g04229, Ot_Chr1_g18306, Ot_Chr1_g24621, Ot_Chr2_g06044, Ot_Chr2_g06172, Ot_Chr2_g06377, Ot_Chr3_g10002, Ot_Chr3_g12608, Ot_Chr3_g12999, Ot_Chr3_g27918, Ot_Chr3_gn33642, Ot_Chr4_g00130, Ot_Chr4_g00915, Ot_Chr4_g01161, Ot_Chr4_g07560, Ot_Chr4_g21373, Ot_Chr4_gn34868, Ot_Chr4_gn35080, Ot_Chr5_gn36363, Ot_Chr6_g02012, Ot_Chr6_g12139,
Ot_Chr6_g12231, Ot_Chr6_g24346, Ot_Chr6_g27711, Ot_Chr7_g13355, Ot_Chr7_g13546, Ot_Chr7_g16794, Ot_Chr7_g21950, Ot_Chr7_g22392, Ot_Chr7_gn38087, Ot_Chr7_gn38088, Ot_Chr9_g13814, Ot_Chr9_g23207, Ot_Un136_gn40096, Ot_Un136_gn40109, Ot_Un136_gn40113, Ot_Un136_gn40115, Ot_Un136_gn40116, Ot_Un136_gn40117, Ot_Un136_gn40171, Ot_Un168_gn40553, Ot_Un168_gn40557, Ot_Un168_gn40558, Ot_Un168_gn40559, Ot_Un168_gn40560, Ot_Un168_gn40591,
Ot_Un168_gn40611, Ot_Un169_gn40622, Ot_Un169_gn40626, Ot_Un171_gn40671, Ot_Un171_gn40675, Ot_Un3_gn40882, Ot_Un3_gn40883, Ot_Un3_gn40885, Ot_Un3_gn40886, Ot_Un3_gn40904, Ot_Un3_gn40922, Ot_Un9_gn41192, Ot_Un9_gn41193, Ot_Un9_gn41194, Ot_Un9_gn41195, Ot_Un9_gn41212

Photosynthesis > photophosphorylation > ATP synthase complex (15):
Ot_Chr10_g24086 Ot_Chr1_g04220 Ot_Chr2_g06579 Ot_Chr3_g11634 Ot_Chr4_g00905 Ot_Chr4_g07634 Ot_Chr7_g13452 Ot_Chr7_g13544 Ot_Chr7_gn38091 Ot_Un136_gn40103 Ot_Un136_gn40158 Ot_Un136_gn40160 Ot_Un168_gn40550 Ot_Un168_gn40615 Ot_Un168_gn40617
